# Carbohydrate metabolism > nucleotide sugar biosynthesis > UDP-D-glucuronic acid biosynthesis

Organism: Anthoceros agrestis
Source: MapMan bin assignment (PLAZA 5.0)

Carbohydrate metabolism > nucleotide sugar biosynthesis > UDP-D-glucuronic acid biosynthesis > UDP-D-glucose 6-dehydrogenase (1):
AagrBONN_evm.TU.Sc2ySwM_117.636

Carbohydrate metabolism > nucleotide sugar biosynthesis > UDP-D-glucuronic acid biosynthesis > myo-inositol oxidation pathway (MIOP) (2):
AagrBONN_evm.TU.Sc2ySwM_228.449, AagrBONN_evm.TU.Sc2ySwM_228.475

Identifier: 3.13.3
Parent bin: Carbohydrate metabolism > nucleotide sugar biosynthesis
Child terms with annotated genes: Carbohydrate metabolism > nucleotide sugar biosynthesis > UDP-D-glucuronic acid biosynthesis > UDP-D-glucose 6-dehydrogenase (1); Carbohydrate metabolism > nucleotide sugar biosynthesis > UDP-D-glucuronic acid biosynthesis > myo-inositol oxidation pathway (MIOP) (2)
